Organism: Vaccinium macrocarpon
Source: MapMan bin assignment (PLAZA 5.0)

Genes assigned to this bin (3):
- vmacro16036
- vmacro20005
- vmacro08444

MapMan bin: Phytohormone action > ethylene > perception and signal transduction > receptor protein (ETR/ERS)
Identifier: 11.5.2.1
Parent bin: Phytohormone action > ethylene > perception and signal transduction
